# Protein biosynthesis > ribosome biogenesis > large ribosomal subunit (LSU) > LSU processome > pre-60S ribosomal subunit nuclear export > ATP-dependent export factor (MDN1)

Organism: Quercus lobata
Source: MapMan bin assignment (PLAZA 5.0)

Genes assigned to this bin (2):
- QL93p0381_0021
- LOC115989521 (midasin-like protein)

Identifier: 17.1.2.2.2.4
Parent bin: Protein biosynthesis > ribosome biogenesis > large ribosomal subunit (LSU) > LSU processome > pre-60S ribosomal subunit nuclear export
